Carbohydrate-active enzymes of one genome, by CAZy family (locus or protein name [GenBank protein]).
Glycoside Hydrolases (GH) in 195 proteins; GlycosylTransferases (GT) in 89 proteins; Polysaccharide Lyases (PL) in 25 proteins; Carbohydrate Esterases (CE) in 30 proteins; Carbohydrate-Binding Modules (CBM) in 24 proteins

GH1
  ACFGVR_19445 [XWU24903.1]
GH2
  ACFGVR_09295 [XWU27576.1]
  ACFGVR_12545 [XWU23555.1]
  ACFGVR_13925 [XWU23824.1]
  ACFGVR_23785 [XWU25752.1]
  ACFGVR_00055 (GalB) [XWU25766.1]
  ACFGVR_09915 [XWU27698.1]
  ACFGVR_20375 [XWU25088.1]
  ACFGVR_15220 [XWU24080.1]
  ACFGVR_16250 [XWU24279.1]
  ACFGVR_12570 [XWU23560.1]
  ACFGVR_16305 [XWU24290.1]
  ACFGVR_08490 [XWU27417.1]
  ACFGVR_16060 [XWU24241.1]
  ACFGVR_18230 [XWU24667.1]
  ACFGVR_23780 [XWU25751.1]
  ACFGVR_16175 (GalB) [XWU24264.1]
  ACFGVR_02480 [XWU26235.1]
GH2+CBM57+CBM97
  ACFGVR_16165 [XWU24262.1]
GH2+CBMnc
  ACFGVR_13615 [XWU23763.1]
GH3
  ACFGVR_15955 [XWU24220.1]
  ACFGVR_19330 [XWU24880.1]
  ACFGVR_08765 (BglX) [XWU27471.1]
  ACFGVR_12505 [XWU23547.1]
  ACFGVR_15880 [XWU24205.1]
  ACFGVR_15935 (Xyl3A) [XWU24216.1]
  ACFGVR_09825 (BglX) [XWU27680.1]
  ACFGVR_05535 [XWU26838.1]
  ACFGVR_03930 [XWU26521.1]
GH5
  ACFGVR_11125 [XWU27938.1]
  ACFGVR_20370 [XWU25087.1]
GH5+CBM6
  ACFGVR_09790 [XWU27673.1]
GH8
  ACFGVR_05500 [XWU26831.1]
  ACFGVR_04280 [XWU26590.1]
GH9
  ACFGVR_09800 [XWU27675.1]
GH10
  ACFGVR_15950 [XWU24219.1]
  ACFGVR_11075 [XWU27928.1]
  ACFGVR_11060 [XWU27925.1]
GH11
  ACFGVR_06740 [XWU27073.1]
GH13
  ACFGVR_18985 [XWU24814.1]
  ACFGVR_21945 [XWU25393.1]
  ACFGVR_07330 (PulA) [XWU27189.1]
  ACFGVR_07315 [XWU27186.1]
GH16
  ACFGVR_18930 [XWU24804.1]
  ACFGVR_12590 [XWU23564.1]
  ACFGVR_08785 [XWU27475.1]
  ACFGVR_10940 [XWU27901.1]
GH18+CE4+GT2
  ACFGVR_08330 [XWU27386.1]
GH19
  ACFGVR_18745 [XWU24767.1]
GH20
  ACFGVR_10195 [XWU27753.1]
  ACFGVR_20295 [XWU25072.1]
  ACFGVR_08075 [XWU27336.1]
  ACFGVR_20190 [XWU25051.1]
GH23
  ACFGVR_09605 [XWU27637.1]
GH23+CBM50+CBM50
  ACFGVR_01860 [XWU26114.1]
GH25
  ACFGVR_15065 [XWU24050.1]
GH26
  ACFGVR_12540 [XWU23554.1]
GH27
  ACFGVR_19825 [XWU24978.1]
  ACFGVR_00945 [XWU25941.1]
  ACFGVR_12550 [XWU23556.1]
GH28
  ACFGVR_04905 [XWU26713.1]
  ACFGVR_01315 [XWU26011.1]
  ACFGVR_00160 [XWU25787.1]
  ACFGVR_00010 [XWU25757.1]
  ACFGVR_07265 [XWU27176.1]
  ACFGVR_04940 [XWU26720.1]
  ACFGVR_04070 [XWU26548.1]
  ACFGVR_00080 [XWU25771.1]
  ACFGVR_04125 [XWU26559.1]
  ACFGVR_22670 [XWU25537.1]
  ACFGVR_19350 [XWU24884.1]
  ACFGVR_13150 [XWU23674.1]
  ACFGVR_19900 [XWU24993.1]
  ACFGVR_12390 [XWU23527.1]
  ACFGVR_18780 [XWU24774.1]
  ACFGVR_04080 [XWU26550.1]
  ACFGVR_13115 [XWU23667.1]
GH29
  ACFGVR_06275 [XWU26982.1]
  ACFGVR_12365 [XWU23522.1]
  ACFGVR_00965 [XWU25945.1]
  ACFGVR_14680 [XWU23974.1]
  ACFGVR_19775 [XWU24968.1]
  ACFGVR_19760 [XWU24965.1]
  ACFGVR_20200 [XWU25053.1]
  ACFGVR_19830 [XWU24979.1]
GH30
  ACFGVR_08780 [XWU27474.1]
  ACFGVR_09780 [XWU27671.1]
  ACFGVR_09785 [XWU27672.1]
  ACFGVR_08770 [XWU27472.1]
GH31
  ACFGVR_21940 [XWU25392.1]
  ACFGVR_00335 [XWU25822.1]
  ACFGVR_16110 [XWU24251.1]
  ACFGVR_03895 [XWU26514.1]
  ACFGVR_08535 [XWU27426.1]
  ACFGVR_07310 [XWU27185.1]
GH33
  ACFGVR_23220 [XWU25645.1]
  ACFGVR_16260 [XWU24281.1]
GH35
  ACFGVR_12575 [XWU23561.1]
  ACFGVR_11055 [XWU27924.1]
  ACFGVR_13935 [XWU23826.1]
GH36
  ACFGVR_03935 [XWU26522.1]
GH39
  ACFGVR_11045 [XWU27922.1]
  ACFGVR_16035 [XWU24236.1]
  ACFGVR_17895 [XWU24600.1]
GH42
  ACFGVR_03780 [XWU26491.1]
GH43
  ACFGVR_19890 [XWU24991.1]
  ACFGVR_01320 [XWU26012.1]
  ACFGVR_18805 [XWU24779.1]
  ACFGVR_12565 [XWU23559.1]
  ACFGVR_19695 [XWU24953.1]
  ACFGVR_16235 [XWU24276.1]
  ACFGVR_02485 [XWU26236.1]
  ACFGVR_07130 [XWU27149.1]
  ACFGVR_11095 [XWU27932.1]
  ACFGVR_03385 [XWU26413.1]
  ACFGVR_23755 [XWU25746.1]
  ACFGVR_04290 (fragment) [XWU28105.1]
  ACFGVR_01290 [XWU26006.1]
  ACFGVR_08520 [XWU27423.1]
GH43+CBM6
  ACFGVR_15925 [XWU24214.1]
GH43+CBM91
  ACFGVR_09265 [XWU27570.1]
  ACFGVR_08510 [XWU27421.1]
  ACFGVR_04930 [XWU26718.1]
GH51
  ACFGVR_19850 [XWU24983.1]
  ACFGVR_00920 [XWU25936.1]
  ACFGVR_15930 [XWU24215.1]
  ACFGVR_12530 [XWU23552.1]
GH53
  ACFGVR_13920 [XWU23823.1]
  ACFGVR_07335 [XWU27190.1]
GH65
  ACFGVR_09725 [XWU27660.1]
GH67
  ACFGVR_04275 [XWU26589.1]
GH73
  ACFGVR_06160 [XWU26960.1]
GH73+CBM50
  ACFGVR_06165 [XWU26961.1]
GH78
  ACFGVR_20220 [XWU25057.1]
  ACFGVR_17965 [XWU24614.1]
  ACFGVR_16255 [XWU24280.1]
  ACFGVR_16295 [XWU24288.1]
GH88
  ACFGVR_01385 [XWU26025.1]
  ACFGVR_16045 [XWU24238.1]
  ACFGVR_09835 [XWU27682.1]
GH92
  ACFGVR_19750 [XWU24963.1]
  ACFGVR_15135 [XWU24063.1]
  ACFGVR_20885 [XWU25187.1]
  ACFGVR_13205 [XWU23684.1]
GH95
  ACFGVR_16160 [XWU24261.1]
  ACFGVR_03905 [XWU26516.1]
GH97
  ACFGVR_20215 [XWU25056.1]
  ACFGVR_01380 [XWU26024.1]
  ACFGVR_01360 [XWU26020.1]
GH105
  ACFGVR_19765 [XWU24966.1]
  ACFGVR_23760 [XWU25747.1]
  ACFGVR_20225 [XWU25058.1]
  ACFGVR_16525 [XWU24333.1]
  ACFGVR_04900 [XWU26712.1]
  ACFGVR_04085 [XWU26551.1]
GH106
  ACFGVR_17970 [XWU24615.1]
  ACFGVR_17935 [XWU24608.1]
  ACFGVR_00155 [XWU25786.1]
  ACFGVR_00850 [XWU25922.1]
  ACFGVR_00110 [XWU25777.1]
GH108
  ACFGVR_13085 [XWU23661.1]
GH115
  ACFGVR_11080 [XWU27929.1]
  ACFGVR_21710 [XWU25351.1]
GH116
  ACFGVR_15215 [XWU24079.1]
GH116+CBM6
  ACFGVR_13140 [XWU23672.1]
GH117
  ACFGVR_12140 [XWU23478.1]
GH125
  ACFGVR_12360 [XWU23521.1]
GH127
  ACFGVR_16310 [XWU24291.1]
  ACFGVR_19325 [XWU24879.1]
GH128
  ACFGVR_20345 [XWU25082.1]
GH130
  ACFGVR_06290 [XWU26985.1]
  ACFGVR_11825 [XWU23417.1]
  ACFGVR_20825 [XWU25175.1]
GH137
  ACFGVR_16170 [XWU24263.1]
GH138
  ACFGVR_16155 [XWU24260.1]
GH139
  ACFGVR_16320 [XWU24293.1]
GH140
  ACFGVR_16230 [XWU24275.1]
GH141
  ACFGVR_16275 [XWU24284.1]
GH142
  ACFGVR_16125 [XWU24254.1]
GH143
  ACFGVR_16240 [XWU24277.1]
GH154
  ACFGVR_16040 [XWU24237.1]
  ACFGVR_20270 [XWU25067.1]
  ACFGVR_12560 [XWU23558.1]
GH159
  ACFGVR_18705 [XWU24759.1]
GH171
  ACFGVR_14220 [XWU23883.1]
GH175
  ACFGVR_01945 [XWU26131.1]
GHnc
  ACFGVR_23245 [XWU25650.1]
  ACFGVR_03900 [XWU26515.1]
  ACFGVR_16090 [XWU24247.1]
  ACFGVR_14545 [XWU23947.1]
  ACFGVR_19995 [XWU25012.1]
GT1
  ACFGVR_07550 [XWU27233.1]
GT2
  ACFGVR_13490 [XWU23739.1]
  ACFGVR_13190 [XWU23681.1]
  ACFGVR_23325 [XWU25666.1]
  ACFGVR_20085 [XWU25030.1]
  ACFGVR_11505 [XWU28009.1]
  ACFGVR_21895 [XWU25383.1]
  ACFGVR_07500 [XWU27223.1]
  ACFGVR_07685 [XWU27260.1]
  ACFGVR_21470 [XWU25303.1]
  ACFGVR_11560 [XWU28020.1]
  ACFGVR_01635 [XWU26069.1]
  ACFGVR_07690 [XWU27261.1]
  ACFGVR_05310 [XWU26793.1]
  ACFGVR_23290 [XWU25659.1]
  ACFGVR_23335 [XWU25668.1]
  ACFGVR_05600 [XWU26851.1]
  ACFGVR_18515 [XWU24723.1]
  ACFGVR_11110 [XWU27935.1]
  ACFGVR_17390 [XWU24501.1]
  ACFGVR_21375 [XWU25285.1]
  ACFGVR_11465 [XWU28001.1]
  ACFGVR_13485 [XWU23738.1]
  ACFGVR_23315 [XWU25664.1]
  ACFGVR_04215 [XWU26577.1]
  ACFGVR_19410 [XWU24896.1]
  ACFGVR_13425 [XWU23726.1]
  ACFGVR_05330 [XWU26797.1]
  ACFGVR_11500 [XWU28008.1]
  ACFGVR_01630 [XWU26068.1]
GT4
  ACFGVR_07695 [XWU27262.1]
  ACFGVR_11845 [XWU23421.1]
  ACFGVR_05390 [XWU26809.1]
  ACFGVR_11600 [XWU28028.1]
  ACFGVR_11850 [XWU23422.1]
  ACFGVR_11615 [XWU28031.1]
  ACFGVR_03090 [XWU26354.1]
  ACFGVR_13520 [XWU23745.1]
  ACFGVR_11555 [XWU28019.1]
  ACFGVR_11650 [XWU28038.1]
  ACFGVR_21440 [XWU25297.1]
  ACFGVR_11605 [XWU28029.1]
  ACFGVR_09115 (BshA) [XWU27541.1]
  ACFGVR_05340 [XWU26799.1]
  ACFGVR_11590 [XWU28026.1]
  ACFGVR_21460 [XWU25301.1]
  ACFGVR_11575 [XWU28023.1]
  ACFGVR_05605 [XWU26852.1]
  ACFGVR_05385 [XWU26808.1]
  ACFGVR_04225 [XWU26579.1]
  ACFGVR_05335 [XWU26798.1]
  ACFGVR_05655 [XWU26862.1]
  ACFGVR_05315 [XWU26794.1]
  ACFGVR_11515 [XWU28011.1]
GT5
  ACFGVR_08015 (fragment) [XWU27324.1]
  ACFGVR_05065 [XWU26745.1]
GT8
  ACFGVR_16765 [XWU24381.1]
GT9
  ACFGVR_11985 [XWU23449.1]
  ACFGVR_07675 [XWU27258.1]
  ACFGVR_07670 [XWU27257.1]
GT14
  ACFGVR_23320 [XWU25665.1]
GT19
  ACFGVR_10825 (LpxB) [XWU27879.1]
GT26
  ACFGVR_04235 [XWU26581.1]
GT28
  ACFGVR_22835 (MurG) [XWU25570.1]
GT30
  ACFGVR_21860 [XWU25376.1]
GT51
  ACFGVR_20900 [XWU25190.1]
  ACFGVR_03165 [XWU26369.1]
  ACFGVR_14850 [XWU24008.1]
  ACFGVR_00770 (MtgA) [XWU25906.1]
  ACFGVR_07165 [XWU27156.1]
  ACFGVR_20000 (PbpC) [XWU25013.1]
GT119
  ACFGVR_09500 (RodA) [XWU27616.1]
  ACFGVR_16010 [XWU24231.1]
  ACFGVR_22840 [XWU25571.1]
GTnc
  ACFGVR_07665 [XWU27256.1]
  ACFGVR_21525 (PseG) [XWU25314.1]
  ACFGVR_13505 [XWU23742.1]
  ACFGVR_11520 [XWU28012.1]
  ACFGVR_11565 [XWU28021.1]
  ACFGVR_06990 [XWU27122.1]
  ACFGVR_23105 [XWU25624.1]
  ACFGVR_11535 [XWU28015.1]
  ACFGVR_23305 [XWU25662.1]
  ACFGVR_23330 [XWU25667.1]
  ACFGVR_13500 [XWU23741.1]
  ACFGVR_05635 [XWU26858.1]
  ACFGVR_15565 [XWU24146.1]
  ACFGVR_11585 [XWU28025.1]
PL1
  ACFGVR_16335 [XWU24296.1]
  ACFGVR_16220 [XWU24273.1]
  ACFGVR_04345 [XWU26602.1]
  ACFGVR_04300 [XWU26593.1]
PL4
  ACFGVR_17620 [XWU24546.1]
  ACFGVR_05415 [XWU26814.1]
PL6
  ACFGVR_03925 [XWU26520.1]
  ACFGVR_09840 (fragment) [XWU27683.1]
PL7
  ACFGVR_12500 [XWU23546.1]
PL8
  ACFGVR_16360 [XWU24301.1]
PL9
  ACFGVR_09215 [XWU27561.1]
  ACFGVR_01060 [XWU25963.1]
  ACFGVR_13300 [XWU23702.1]
PL10
  ACFGVR_18720 (PelA) [XWU24762.1]
  ACFGVR_00710 (PelA) [XWU25895.1]
PL17
  ACFGVR_12475 [XWU23541.1]
PL22
  ACFGVR_00175 [XWU25790.1]
PL26
  ACFGVR_17945 [XWU24610.1]
PL33
  ACFGVR_23635 [XWU25726.1]
PL38
  ACFGVR_03890 [XWU26513.1]
  ACFGVR_04565 [XWU26645.1]
PL42
  ACFGVR_20290 [XWU25071.1]
  ACFGVR_20330 [XWU25079.1]
PLnc
  ACFGVR_09830 [XWU27681.1]
  ACFGVR_07470 [XWU27217.1]
CE2
  ACFGVR_22975 [XWU25598.1]
CE4
  ACFGVR_21315 [XWU25273.1]
  ACFGVR_01090 [XWU25969.1]
CE6
  ACFGVR_15945 [XWU24218.1]
  ACFGVR_13610 [XWU23762.1]
CE7+CE7+CE7
  ACFGVR_11210 [XWU27955.1]
CE8
  ACFGVR_13625 [XWU23765.1]
  ACFGVR_04935 [XWU26719.1]
  ACFGVR_13630 [XWU23766.1]
CE8+CBM13
  ACFGVR_13145 [XWU23673.1]
CE9
  ACFGVR_02835 (NagA) [XWU26304.1]
CE11
  ACFGVR_04490 [XWU26630.1]
CE12
  ACFGVR_17940 [XWU24609.1]
  ACFGVR_19885 [XWU24990.1]
  ACFGVR_00165 [XWU25788.1]
  ACFGVR_23770 [XWU25749.1]
  ACFGVR_23775 [XWU25750.1]
  ACFGVR_04945 [XWU26721.1]
  ACFGVR_13620 [XWU23764.1]
CE14
  ACFGVR_22105 (Bshb1) [XWU25425.1]
CE15
  ACFGVR_17960 [XWU24613.1]
  ACFGVR_12395 [XWU23528.1]
  ACFGVR_20480 [XWU25108.1]
CE19
  ACFGVR_16265 [XWU24282.1]
CE20
  ACFGVR_16030 [XWU24235.1]
  ACFGVR_16325 [XWU24294.1]
  ACFGVR_12535 [XWU23553.1]
  ACFGVR_11090 [XWU27931.1]
CEnc
  ACFGVR_11220 [XWU27957.1]
CBM13
  ACFGVR_01310 [XWU26010.1]
CBM32
  ACFGVR_09920 [XWU27699.1]
CBM32+GH29
  ACFGVR_10450 [XWU27804.1]
CBM48+CBM48+CBM48+CBM48
  ACFGVR_12095 [XWU23471.1]
CBM48+GH13
  ACFGVR_07325 [XWU27188.1]
  ACFGVR_21920 (GlgB) [XWU25388.1]
CBM50+CBM50
  ACFGVR_15815 [XWU24193.1]
CBM91
  ACFGVR_04285 (fragment) [XWU26591.1]
CBM103
  ACFGVR_20355 [XWU25084.1]
CBM108+CBM3+CBM3
  ACFGVR_01295 [XWU26007.1]
CBMnc+GH51
  ACFGVR_03380 [XWU26412.1]

Together, these records describe Mucilaginibacter aureus AW1-3.